NAD(+) biosynthesis in Congregibacter litoralis KT71

Class: Cofactor biosynthesis. Proteins placed by automatic annotation (unreviewed entries).

Sub-pathway: iminoaspartate from L-aspartate (oxidase route)
Step 1 of 1: L-aspartate oxidase (EC 1.4.3.16). Genes: KT71_16946 (A4A3V4)
  L-aspartate + O2 = iminosuccinate + H2O2 [RHEA:25876]

Sub-pathway: quinolinate from L-kynurenine
Step 2 of 3: kynureninase (EC 3.7.1.3). Genes: kynU (KT71_13390, A4ACF5)
  3-hydroxy-L-kynurenine + H2O = 3-hydroxyanthranilate + L-alanine + H(+) [RHEA:25143]
  L-kynurenine + H2O = anthranilate + L-alanine + H(+) [RHEA:16813]

Sub-pathway: nicotinate D-ribonucleotide from quinolinate
Step 1 of 1: nicotinate-nucleotide diphosphorylase (carboxylating) (EC 2.4.2.19). Genes: KT71_10512 (A4A5I3)
  nicotinate beta-D-ribonucleotide + CO2 + diphosphate = quinolinate + 5-phospho-alpha-D-ribose 1-diphosphate + 2 H(+) [RHEA:12733]

Sub-pathway: deamido-NAD(+) from nicotinate D-ribonucleotide
Step 1 of 1: nicotinate-nucleotide adenylyltransferase (EC 2.7.7.18). Genes: nadD (KT71_07474, A4A9N4)
  nicotinate beta-D-ribonucleotide + ATP + H(+) = deamido-NAD(+) + diphosphate [RHEA:22860]

Sub-pathway: NAD(+) from deamido-NAD(+) (L-Gln route)
Step 1 of 1: NAD(+) synthase (glutamine-hydrolyzing) (EC 6.3.5.1). Genes: nadE (KT71_19652, A4ADU5)
  deamido-NAD(+) + L-glutamine + ATP + H2O = L-glutamate + AMP + diphosphate + NAD(+) + H(+) [RHEA:24384]

Not placed at a step:
Other members. Genes: KT71_00140 (A4A5P2)
